EMBL GEMs Pseudonocardia spinosispora DSM 44797: Lipids
Organism: Pseudonocardia spinosispora DSM 44797
5 reactions and 4 genes.
The model file names no subsystems; reactions are grouped by the subsystem or pathway that their identifiers have in BiGG, VMH, KEGG or MetaCyc, so a group may be only a fragment of its pathway.

- Acetyl-CoA + Decanoyl CoA <-> 3-Oxododecanoyl-CoA + Coenzyme A in the cytosol. Acetyl CoA C acyltransferase  decanoyl CoA (EC 2.3.1.16), encoded by WP_028933998.1.
- Acetyl-CoA + Dodecanoyl CoA n C120CoA <-> 3-Oxotetradecanoyl-CoA + Coenzyme A in the cytosol. Acetyl CoA C acyltransferase  dodecanoyl CoA, encoded by WP_028933998.1.
- O2 + 2 2-Methylbutanoyl-CoA -> 2 H2O + 2 Trans-2-Methylbut-2-enoyl-CoA in the cytosol. Acyl CoA dehydrogenase  2 methylbutnoyl CoA (EC 1.3.99.2), encoded by WP_028933920.1 or WP_028938224.1.
- Nicotinamide adenine dinucleotide + Decanoyl CoA <-> Trans-Dec-2-enoyl-CoA + H+ + Nicotinamide adenine dinucleotide - reduced in the cytosol. Acyl CoA dehydrogenase  decanoyl CoA (EC 1.1.1, 1.3.99.3), encoded by WP_028936620.1 or WP_028938224.1.
- Nicotinamide adenine dinucleotide + Dodecanoyl CoA n C120CoA <-> H+ + Nicotinamide adenine dinucleotide - reduced + Trans Dodec 2 enoyl CoA in the cytosol. Acyl CoA dehydrogenase  dodecanoyl CoA, encoded by WP_028936620.1 or WP_028938224.1.